Organism: Desulfotomaculum nigrificans CO-1-SRB. Proteins placed by automatic annotation (unreviewed entries).

Sub-pathway: IMP from hypoxanthine
Step 1 of 1: hypoxanthine phosphoribosyltransferase (EC 2.4.2.8). Genes: Desca_1765 (F6B7X5)
  GMP + diphosphate = guanine + 5-phospho-alpha-D-ribose 1-diphosphate [RHEA:25424]
  IMP + diphosphate = hypoxanthine + 5-phospho-alpha-D-ribose 1-diphosphate [RHEA:17973]

Pathway: IMP biosynthesis via salvage pathway (purine metabolism) in Desulfotomaculum nigrificans CO-1-SRB.
